Transferases: acyltransferases (EC 2.3) in the metabolic network seed_Seed176299_3 of Agrobacterium fabrum (strain C58 / ATCC 33970) (Agrobacterium tumefaciens (strain C58))

- glutathione gamma-glutamylaminopeptidase (rxn00350): L-cysteinylglycine + L-glutamate <=> glutathione + H2O [cytoplasm]. Genes: peg.4485 or peg.5150. EC 2.3.2.2, 3.4.19.13
- (5-Glutamyl)-peptide:amino-acid 5-glutamyltransferase (rxn02791): 3-cyano-L-alanine + H(+) + L-glutamate <=> gamma-glutamyl-beta-cyanoalanine + H2O [cytoplasm]. Genes: peg.4485 or peg.5150. EC 2.3.2.2
- gamma-glutamyltranspeptidase family protein (rxn02792): 3-cyano-L-alanine + H(+) + L-glutamate => gamma-glutamyl-beta-aminopropiononitrile + CO2 + H2O [cytoplasm]. Genes: peg.4485 or peg.5150. EC 2.3.2.2
- myristoyl-glycerol-3-phosphate O-acyltransferase (rxn10203): tetradecanoyl-CoA + sn-glycerol 3-phosphate => CoA + 1-tetradecanoyl-sn-glycerol 3-phosphate [cytoplasm]. Genes: peg.2477 and peg.600. EC 2.3.1.15
- acyl-CoA:sn-glycerol-3-phosphate 1-O-acyltransferase (rxn10204): octadecanoyl-CoA + sn-glycerol 3-phosphate => CoA + 1-octadecanoyl-sn-glycero-3-phosphate [cytoplasm]. Genes: peg.2477 and peg.600. EC 2.3.1.15
- 2-methylbutanoyl-CoA:[acyl-carrier-protein] transferase (rxn05358): CoA + 2-methylbutyryl-ACP <=> (2S)-2-methylbutanoyl-CoA + ACP [cytoplasm]. Genes: peg.2194. EC 2.3.1.0
- 4-methyl-3-oxo-hexanoyl-ACP:malonyl-[acyl-carrier-protein] C-acyltransferase (decarboxylating) (rxn05359): Malonyl-acyl-carrierprotein- + 2-methylbutyryl-ACP => 4-methyl-3-oxo-hexanoyl-ACP + CO2 + ACP [cytoplasm]. Genes: (peg.2333 and peg.2478) or (peg.2478 and peg.2645). EC 2.3.1.0
- 4-methyl-hexanoyl-ACP:malonyl-[acyl-carrier-protein] C-acyltransferase (decarboxylating) (rxn05363): Malonyl-acyl-carrierprotein- + 4-methyl-hexanoyl-ACP => 6-methyl-3-oxo-octanoyl-ACP + CO2 + ACP [cytoplasm]. Genes: (peg.2333 and peg.2478) or (peg.2478 and peg.2645). EC 2.3.1.0
- 6-methyl-octanoyl-ACP:malonyl-[acyl-carrier-protein] C-acyltransferase (decarboxylating) (rxn05367): Malonyl-acyl-carrierprotein- + 6-methyl-octanoyl-ACP => 8-methyl-3-oxo-decanoyl-ACP + CO2 + ACP [cytoplasm]. Genes: (peg.2333 and peg.2478) or (peg.2478 and peg.2645). EC 2.3.1.0
- 8-methyl-decanoyl-ACP:malonyl-[acyl-carrier-protein] C-acyltransferase (decarboxylating) (rxn05371): Malonyl-acyl-carrierprotein- + 8-methyl-decanoyl-ACP => CO2 + ACP + 10-methyl-3-oxo-dodecanoyl-ACP [cytoplasm]. Genes: (peg.2333 and peg.2478) or (peg.2478 and peg.2645). EC 2.3.1.0
- 10-methyl-dodecanoyl-ACP:malonyl-[acyl-carrier-protein] C-acyltransferase (decarboxylating) (rxn05375): Malonyl-acyl-carrierprotein- + 10-methyl-dodecanoyl-ACP => CO2 + ACP + 12-methyl-3-oxo-tetra-decanoyl-ACP [cytoplasm]. Genes: (peg.2333 and peg.2478) or (peg.2478 and peg.2645). EC 2.3.1.0
- 12-methyl-tetra-decanoyl-ACP:malonyl-[acyl-carrier-protein] C-acyltransferase (decarboxylating) (rxn05379): 12-methyl-tetra-decanoyl-ACP + Malonyl-acyl-carrierprotein- => CO2 + ACP + 14-methyl-3-oxo-hexa-decanoyl-ACP [cytoplasm]. Genes: (peg.2333 and peg.2478) or (peg.2478 and peg.2645). EC 2.3.1.0
- 3-methylbutanoyl-CoA:[acyl-carrier-protein] transferase (rxn05383): 3-methylbutanoyl-CoA + ACP <=> isovaleryl-ACP + CoA [cytoplasm]. Genes: peg.2194. EC 2.3.1.0
- 3-methylbutanoyl-ACP:malonyl-[acyl-carrier-protein] C-acyltransferase (decarboxylating) (rxn05384): isovaleryl-ACP + Malonyl-acyl-carrierprotein- => 5-methyl-3-oxo-hexanoyl-ACP + CO2 + ACP [cytoplasm]. Genes: (peg.2333 and peg.2478) or (peg.2478 and peg.2645). EC 2.3.1.0
- 5-methyl-hexanoyl-ACP:malonyl-[acyl-carrier-protein] C-acyltransferase (decarboxylating) (rxn05388): Malonyl-acyl-carrierprotein- + 5-methyl-hexanoyl-ACP => 7-methyl-3-oxo-octanoyl-ACP + CO2 + ACP [cytoplasm]. Genes: (peg.2333 and peg.2478) or (peg.2478 and peg.2645). EC 2.3.1.0
- 7-methyl-octanoyl-ACP:malonyl-[acyl-carrier-protein] C-acyltransferase (decarboxylating) (rxn05392): Malonyl-acyl-carrierprotein- + 7-methyl-octanoyl-ACP => 9-methyl-3-oxo-decanoyl-ACP + CO2 + ACP [cytoplasm]. Genes: (peg.2333 and peg.2478) or (peg.2478 and peg.2645). EC 2.3.1.0
- 9-methyl-decanoyl-ACP:malonyl-[acyl-carrier-protein] C-acyltransferase (decarboxylating) (rxn05396): Malonyl-acyl-carrierprotein- + 9-methyl-decanoyl-ACP => CO2 + ACP + 11-methyl-3-oxo-dodecanoyl-ACP [cytoplasm]. Genes: (peg.2333 and peg.2478) or (peg.2478 and peg.2645). EC 2.3.1.0
- 11-methyl-dodecanoyl-ACP:malonyl-[acyl-carrier-protein] C-acyltransferase (decarboxylating) (rxn05400): Malonyl-acyl-carrierprotein- + 11-methyl-dodecanoyl-ACP => CO2 + ACP + 13-methyl-3-oxo-tetra-decanoyl-ACP [cytoplasm]. Genes: (peg.2333 and peg.2478) or (peg.2478 and peg.2645). EC 2.3.1.0
- 13-methyl-tetra-decanoyl-ACP:malonyl-[acyl-carrier-protein] C-acyltransferase (decarboxylating) (rxn05404): 13-methyl-tetra-decanoyl-ACP + Malonyl-acyl-carrierprotein- => CO2 + ACP + 15-methyl-3-oxo-hexa-decanoyl-ACP [cytoplasm]. Genes: (peg.2333 and peg.2478) or (peg.2478 and peg.2645). EC 2.3.1.0
- 2-methylpropionyl-CoA:[acyl-carrier-protein] transferase (rxn05408): 2-methylpropanoyl-CoA + ACP <=> isobutyryl-ACP + CoA [cytoplasm]. Genes: peg.2194. EC 2.3.1.0
- 2-methylpropionyl-ACP:malonyl-[acyl-carrier-protein] C-acyltransferase (decarboxylating) (rxn05409): isobutyryl-ACP + Malonyl-acyl-carrierprotein- => 4-methyl-3-oxo-pentanoyl-ACP + CO2 + ACP [cytoplasm]. Genes: (peg.2333 and peg.2478) or (peg.2478 and peg.2645). EC 2.3.1.0
- 4-methyl-pentanoyl-ACP:malonyl-[acyl-carrier-protein] C-acyltransferase (decarboxylating) (rxn05413): Malonyl-acyl-carrierprotein- + 4-methyl-pentanoyl-ACP => 6-methyl-3-oxo-heptanoyl-ACP + CO2 + ACP [cytoplasm]. Genes: (peg.2333 and peg.2478) or (peg.2478 and peg.2645). EC 2.3.1.0
- 6-methyl-heptanoyl-ACP:malonyl-[acyl-carrier-protein] C-acyltransferase (decarboxylating) (rxn05417): Malonyl-acyl-carrierprotein- + 6-methyl-heptanoyl-ACP => 8-methyl-3-oxo-nonanoyl-ACP + CO2 + ACP [cytoplasm]. Genes: (peg.2333 and peg.2478) or (peg.2478 and peg.2645). EC 2.3.1.0
- 8-methyl-nonanoyl-ACP:malonyl-[acyl-carrier-protein] C-acyltransferase (decarboxylating) (rxn05421): Malonyl-acyl-carrierprotein- + 8-methyl-nonanoyl-ACP => CO2 + ACP + 10-methyl-3-oxo-undecanoyl-ACP [cytoplasm]. Genes: (peg.2333 and peg.2478) or (peg.2478 and peg.2645). EC 2.3.1.0
- 10-methyl-undecanoyl-ACP:malonyl-[acyl-carrier-protein] C-acyltransferase (decarboxylating) (rxn05425): Malonyl-acyl-carrierprotein- + 10-methyl-undecanoyl-ACP => CO2 + ACP + 12-methyl-3-oxo-tridecanoyl-ACP [cytoplasm]. Genes: (peg.2333 and peg.2478) or (peg.2478 and peg.2645). EC 2.3.1.0
- 12-methyl-tridecanoyl-ACP:malonyl-[acyl-carrier-protein] C-acyltransferase (decarboxylating) (rxn05429): 12-methyl-tridecanoyl-ACP + Malonyl-acyl-carrierprotein- => CO2 + ACP + 14-methyl-3-oxo-pentadecanoyl-ACP [cytoplasm]. Genes: (peg.2333 and peg.2478) or (peg.2478 and peg.2645). EC 2.3.1.0
- 12-methyl-tetra-decanoyl-ACP:[acyl-carrier-protein] transferase (rxn05451): CoA + 12-methyl-tetra-decanoyl-ACP <=> fa4coa + ACP [cytoplasm]. Genes: peg.2194. EC 2.3.1.0
- 14-methyl-hexa-decanoyl-ACP:[acyl-carrier-protein] transferase (rxn05452): CoA + 14-methyl-hexa-decanoyl-ACP <=> fa12coa + ACP [cytoplasm]. Genes: peg.2194. EC 2.3.1.0
- 13-methyl-tetra-decanoyl-ACP:[acyl-carrier-protein] transferase (rxn05453): CoA + 13-methyl-tetra-decanoyl-ACP <=> fa3coa + ACP [cytoplasm]. Genes: peg.2194. EC 2.3.1.0
- 15-methyl-hexa-decanoyl-ACP:[acyl-carrier-protein] transferase (rxn05454): CoA + 15-methyl-hexa-decanoyl-ACP <=> fa11coa + ACP [cytoplasm]. Genes: peg.2194. EC 2.3.1.0
- 12-methyl-tridecanoyl-ACP:[acyl-carrier-protein] transferase (rxn05455): CoA + 12-methyl-tridecanoyl-ACP <=> fa1coa + ACP [cytoplasm]. Genes: peg.2194. EC 2.3.1.0
- 14-methyl-pentadecanoyl-ACP:[acyl-carrier-protein] transferase (rxn05456): CoA + 14-methyl-pentadecanoyl-ACP <=> fa6coa + ACP [cytoplasm]. Genes: peg.2194. EC 2.3.1.0
- stearyl-ACP:[acyl-carrier-protein] transferase (rxn05459): octadecanoyl-CoA + ACP <=> CoA + Octodecanoyl-ACP [cytoplasm]. Genes: peg.2194. EC 2.3.1.3
- 3-Oxooctodecanoyl-ACP:malonyl-[acyl-carrier-protein] C-acyltransferase (decarboxylating) (rxn05460): palmitoyl-[acyl-carrier protein] + Malonyl-acyl-carrierprotein- => 3-Oxooctodecanoyl-ACP + CO2 + ACP [cytoplasm]. Genes: (peg.2333 and peg.2478) or (peg.2478 and peg.2645). EC 2.3.1.0
- (S)-2-methylbutanoyl-CoA:enzyme N6-(dihydrolipoyl)lysine S-(2-methylbutanoyl)transferase (rxn06335): CoA + [Dihydrolipoyllysine-residue (2-methylpropanoyl)transferase] S-(2-methylbutanoyl)dihydrolipoyllysine <=> (R)-dihydrolipoamide + (2S)-2-methylbutanoyl-CoA [cytoplasm]. Genes: peg.3866. EC 2.3.1.168
- 1-tetradecanoyl-sn-glycerol 3-phosphate O-acyltransferase (n-C12:0) (rxn08083): 1-dodecanoyl-sn-glycerol 3-phosphate + Dodecanoyl-ACP => ACP + 1,2-didodecanoyl-sn-glycerol 3-phosphate [cytoplasm]. Genes: peg.809. EC 2.3.1.51
- 1-tetradec-7-enoyl-sn-glycerol 3-phosphate O-acyltransferase (n-C14:1) (rxn08085): (Z)-tetradec-7-enoyl-[acyl-carrier protein] + 1-(7Z-tetradecenoyl)-sn-glycero-3-phosphate(2-) => ACP + 1,2-ditetradec-7-enoyl-sn-glycerol 3-phosphate [cytoplasm]. Genes: peg.809. EC 2.3.1.51
- 1-hexadecanoyl-sn-glycerol 3-phosphate O-acyltransferase (n-C16:0) (rxn08086): O-(S-hexadecanoylpantetheine-4'-phosphoryl)-L-serine residue + 1-hexadecanoyl-sn-glycerol 3-phosphate => 1,2-dihexadecanoyl-sn-glycerol 3-phosphate + ACP [cytoplasm]. Genes: peg.809. EC 2.3.1.51
- 1-hexadec-7-enoyl-sn-glycerol 3-phosphate O-acyltransferase (n-C16:1) (rxn08087): Hexadecenoyl-ACP + 1-hexadec-9-enoyl-sn-glycerol 3-phosphate => ACP + 1,2-dihexadec-9-enoyl-sn-glycerol 3-phosphate [cytoplasm]. Genes: peg.809. EC 2.3.1.51
- 1-octadecanoyl-sn-glycerol 3-phosphate O-acyltransferase (n-C18:0) (rxn08088): Octadecanoyl-ACP + 1-octadecanoyl-sn-glycero-3-phosphate => 1,2-dioctadecanoyl-sn-glycerol 3-phosphate + ACP [cytoplasm]. Genes: peg.809. EC 2.3.1.51
- 1-octadec-7-enoyl-sn-glycerol 3-phosphate O-acyltransferase (n-C18:1) (rxn08089): Oleoyl-[acyl-carrier protein] + 1-octadec-11-enoyl-sn-glycerol 3-phosphate => ACP + 1,2-dioctadec-11-enoyl-sn-glycerol 3-phosphate [cytoplasm]. Genes: peg.809. EC 2.3.1.51
- glycerol-3-phosphate acyltransferase (C12:0) (rxn08546): sn-glycerol 3-phosphate + Dodecanoyl-ACP => 1-dodecanoyl-sn-glycerol 3-phosphate + ACP [cytoplasm]. Genes: peg.2477 and peg.600. EC 2.3.1.15
- glycerol-3-phosphate acyltransferase (C14:1) (rxn08548): sn-glycerol 3-phosphate + (Z)-tetradec-7-enoyl-[acyl-carrier protein] => ACP + 1-(7Z-tetradecenoyl)-sn-glycero-3-phosphate(2-) [cytoplasm]. Genes: peg.2477 and peg.600. EC 2.3.1.15
- glycerol-3-phosphate acyltransferase (C16:0) (rxn08549): sn-glycerol 3-phosphate + O-(S-hexadecanoylpantetheine-4'-phosphoryl)-L-serine residue => 1-hexadecanoyl-sn-glycerol 3-phosphate + ACP [cytoplasm]. Genes: peg.2477 and peg.600. EC 2.3.1.15
- glycerol-3-phosphate acyltransferase (C16:1) (rxn08550): sn-glycerol 3-phosphate + Hexadecenoyl-ACP => ACP + 1-hexadec-9-enoyl-sn-glycerol 3-phosphate [cytoplasm]. Genes: peg.2477 and peg.600. EC 2.3.1.15
- glycerol-3-phosphate acyltransferase (C18:0) (rxn08551): sn-glycerol 3-phosphate + Octadecanoyl-ACP => 1-octadecanoyl-sn-glycero-3-phosphate + ACP [cytoplasm]. Genes: peg.2477 and peg.600. EC 2.3.1.15
- glycerol-3-phosphate acyltransferase (C18:1) (rxn08552): sn-glycerol 3-phosphate + Oleoyl-[acyl-carrier protein] => 1-octadec-11-enoyl-sn-glycerol 3-phosphate + ACP [cytoplasm]. Genes: peg.2477 and peg.600. EC 2.3.1.15
- isoheptadecanoyl-glycerol-3-phosphate O-acyltransferase (rxn10205): sn-glycerol 3-phosphate + fa11coa => CoA + 1-isoheptadecanoyl-sn-glycerol 3-phosphate [cytoplasm]. Genes: peg.2477 and peg.600. EC 2.3.1.15
- anteisoheptadecanoyl-glycerol-3-phosphate O-acyltransferase (rxn10206): sn-glycerol 3-phosphate + fa12coa => CoA + 1-anteisoheptadecanoyl-sn-glycerol 3-phosphate [cytoplasm]. Genes: peg.2477 and peg.600. EC 2.3.1.15
- isotetradecanoyl-glycerol-3-phosphate O-acyltransferase (rxn10207): sn-glycerol 3-phosphate + fa1coa => CoA + 1-isotetradecanoyl-sn-glycerol 3-phosphate [cytoplasm]. Genes: peg.2477 and peg.600. EC 2.3.1.15
- isopentadecanoyl-glycerol-3-phosphate O-acyltransferase (rxn10208): sn-glycerol 3-phosphate + fa3coa => CoA + 1-isopentadecanoyl-sn-glycerol 3-phosphate [cytoplasm]. Genes: peg.2477 and peg.600. EC 2.3.1.15
- anteisopentadecanoyl-glycerol-3-phosphate O-acyltransferase (rxn10209): sn-glycerol 3-phosphate + fa4coa => CoA + 1-anteisopentadecanoyl-sn-glycerol 3-phosphate [cytoplasm]. Genes: peg.2477 and peg.600. EC 2.3.1.15
- isohexadecanoyl-glycerol-3-phosphate O-acyltransferase (rxn10210): sn-glycerol 3-phosphate + fa6coa => CoA + 1-isohexadecanoyl-sn-glycerol 3-phosphate [cytoplasm]. Genes: peg.2477 and peg.600. EC 2.3.1.15
- palmitoyl-1-acylglycerol-3-phosphate O-acyltransferase (rxn10211): hexadecanoyl-CoA + 1-hexadecanoyl-sn-glycerol 3-phosphate => CoA + 1,2-dihexadecanoyl-sn-glycerol 3-phosphate [cytoplasm]. Genes: peg.809. EC 2.3.1.51
- stearoyl-1-acylglycerol-3-phosphate O-acyltransferase (rxn10213): octadecanoyl-CoA + 1-octadecanoyl-sn-glycero-3-phosphate => CoA + 1,2-dioctadecanoyl-sn-glycerol 3-phosphate [cytoplasm]. Genes: peg.809. EC 2.3.1.51
- isoheptadecanoyl-1-acylglycerol-3-phosphate O-acyltransferase (rxn10214): fa11coa + 1-isoheptadecanoyl-sn-glycerol 3-phosphate => CoA + 1,2-diisoheptadecanoyl-sn-glycerol 3-phosphate [cytoplasm]. Genes: peg.809. EC 2.3.1.51
- anteisoheptadecanoyl-1-acylglycerol-3-phosphate O-acyltransferase (rxn10215): fa12coa + 1-anteisoheptadecanoyl-sn-glycerol 3-phosphate => CoA + 1,2-dianteisoheptadecanoyl-sn-glycerol 3-phosphate [cytoplasm]. Genes: peg.809. EC 2.3.1.51
- isotetradecanoyl-1-acylglycerol-3-phosphate O-acyltransferase (rxn10216): fa1coa + 1-isotetradecanoyl-sn-glycerol 3-phosphate => CoA + 1,2-diisotetradecanoyl-sn-glycerol 3-phosphate [cytoplasm]. Genes: peg.809. EC 2.3.1.51
- isopentadecanoyl-1-acylglycerol-3-phosphate O-acyltransferase (rxn10217): fa3coa + 1-isopentadecanoyl-sn-glycerol 3-phosphate => CoA + 1,2-diisopentadecanoyl-sn-glycerol 3-phosphate [cytoplasm]. Genes: peg.809. EC 2.3.1.51
- anteisopentadecanoyl-1-acylglycerol-3-phosphate O-acyltransferase (rxn10218): fa4coa + 1-anteisopentadecanoyl-sn-glycerol 3-phosphate => CoA + 1,2-dianteisopentadecanoyl-sn-glycerol 3-phosphate [cytoplasm]. Genes: peg.809. EC 2.3.1.51
- isohexadecanoyl-1-acylglycerol-3-phosphate O-acyltransferase (rxn10219): fa6coa + 1-isohexadecanoyl-sn-glycerol 3-phosphate => CoA + 1,2-diisohexadecanoyl-sn-glycerol 3-phosphate [cytoplasm]. Genes: peg.809. EC 2.3.1.51
- Acyl-[acyl-carrier-protein]:malonyl-[acyl-carrier-protein] C-acyltransferase (decarboxylating) (rxn05347): Acetyl-ACP + Malonyl-acyl-carrierprotein- => CO2 + acetoacetyl-[acp] + ACP [cytoplasm]. Genes: peg.917 or (peg.2333 and peg.2478) or (peg.2478 and peg.2645). EC 2.3.1.179, 2.3.1.180, 2.3.1.41, 2.3.1.85
- Malonyl-CoA:[acyl-carrier-protein] S-malonyltransferase (rxn05465): malonyl-CoA + ACP <=> CoA + Malonyl-acyl-carrierprotein- [cytoplasm]. Genes: peg.2194. EC 2.3.1.39, 2.3.1.85, 2.3.1.86
- (3R)-3-hydroxymyristoyl-[acyl-carrier protein]:UDP-3-O-[(3R)-3-hydroxymyristoyl]-alpha-D-glucosamine N-acetyltransferase (rxn06723): UDP-3-O-[(3R)-3-hydroxytetradecanoyl]-alpha-D-glucosamine + (3R)-3-Hydroxytetradecanoyl-[acyl-carrier protein] => UDP-2-N,3-O-bis[(3R)-3-hydroxytetradecanoyl]-alpha-D-glucosamine + ACP [cytoplasm]. Genes: peg.1723. EC 2.3.1.191
- (R)-3-Hydroxytetradecanoly-[acyl-carrier-protein]:UDP-N-acetyl-glucosamine 3-O-(3-hydroxytetradecanoyl)transferase (rxn06729): UDP-N-acetyl-alpha-D-glucosamine + (3R)-3-Hydroxytetradecanoyl-[acyl-carrier protein] => UDP-3-O-[(3R)-3-hydroxytetradecanoyl]-N-acetyl-alpha-D-glucosamine + ACP [cytoplasm]. Genes: peg.1725. EC 2.3.1.129
- dodecanoyl-[acyl-carrier-protein]:malonyl-[acyl-carrier-protein] C-acyltransferase (decarboxylating) (rxn05345): Dodecanoyl-ACP + Malonyl-acyl-carrierprotein- => CO2 + 3-oxotetradecanoyl-acp + ACP [cytoplasm]. Genes: peg.917 or (peg.2333 and peg.2478) or (peg.2478 and peg.2645). EC 2.3.1.179, 2.3.1.180, 2.3.1.41, 2.3.1.85
- butyryl-[acyl-carrier protein]:malonyl-[acyl-carrier-protein] C-acyltransferase (decarboxylating) (rxn05346): Butyryl-ACP + Malonyl-acyl-carrierprotein- => CO2 + 3-Oxohexanoyl-[acp] + ACP [cytoplasm]. Genes: peg.917 or (peg.2333 and peg.2478) or (peg.2478 and peg.2645). EC 2.3.1.179, 2.3.1.180, 2.3.1.41, 2.3.1.85
- hexanoyl-[acyl-carrier protein]:malonyl-[acyl-carrier-protein] C-acyltransferase (decarboxylating) (rxn05350): Hexanoyl-ACP + Malonyl-acyl-carrierprotein- => CO2 + 3-oxooctanoyl-acp + ACP [cytoplasm]. Genes: peg.917 or (peg.2333 and peg.2478) or (peg.2478 and peg.2645). EC 2.3.1.179, 2.3.1.180, 2.3.1.41, 2.3.1.85
- Octanoyl-[acyl-carrier protein]:malonyl-[acyl-carrier-protein] C-acyltransferase (decarboxylating) (rxn05343): Octanoyl-ACP + Malonyl-acyl-carrierprotein- => CO2 + 3-oxodecanoyl-acp + ACP [cytoplasm]. Genes: peg.917 or (peg.2333 and peg.2478) or (peg.2478 and peg.2645). EC 2.3.1.179, 2.3.1.180, 2.3.1.41, 2.3.1.85
- Decanoyl-[acyl-carrier protein]:malonyl-[acyl-carrier-protein] C-acyltransferase (decarboxylating) (rxn05348): Decanoyl-ACP + Malonyl-acyl-carrierprotein- => CO2 + 3-oxododecanoyl-acp + ACP [cytoplasm]. Genes: peg.917 or (peg.2333 and peg.2478) or (peg.2478 and peg.2645). EC 2.3.1.179, 2.3.1.180, 2.3.1.41, 2.3.1.85
- Tetradecanoyl-[acyl-carrier protein]:malonyl-[acyl-carrier-protein] C-acyltransferase (decarboxylating) (rxn05344): myristoyl-[acyl-carrier protein] + Malonyl-acyl-carrierprotein- => CO2 + 3-oxohexadecanoyl-acp + ACP [cytoplasm]. Genes: peg.917 or (peg.2333 and peg.2478) or (peg.2478 and peg.2645). EC 2.3.1.179, 2.3.1.180, 2.3.1.41, 2.3.1.85
- R05075 (rxn06848): alpha-Kdo-(2->4)-alpha-Kdo-(2->6)-(dodecanoyl)-lipid IVA (E. coli) + myristoyl-[acyl-carrier protein] => alpha-Kdo-(2->4)-alpha-Kdo-(2->6)-lipid A (E. coli) + ACP [cytoplasm]. EC 2.3.1.-
- R05146 (rxn06865): alpha-Kdo-(2->4)-alpha-Kdo-(2->6)-lipid IVA (E. coli) + Dodecanoyl-ACP => alpha-Kdo-(2->4)-alpha-Kdo-(2->6)-(dodecanoyl)-lipid IVA (E. coli) + ACP [cytoplasm]. Genes: peg.2643. EC 2.3.1.241
- glycerol-3-phosphate acyltransferase (C14:0) (rxn08547): sn-glycerol 3-phosphate + myristoyl-[acyl-carrier protein] => 1-tetradecanoyl-sn-glycerol 3-phosphate + ACP [cytoplasm]. Genes: peg.2477 and peg.600. EC 2.3.1.15
- myristoyl-1-acylglycerol-3-phosphate O-acyltransferase (rxn10212): tetradecanoyl-CoA + 1-tetradecanoyl-sn-glycerol 3-phosphate => CoA + 1,2-ditetradecanoyl-sn-glycerol 3-phosphate [cytoplasm]. Genes: peg.809. EC 2.3.1.51
- 1-tetradecanoyl-sn-glycerol 3-phosphate O-acyltransferase (n-C14:0) (rxn08084): 1-tetradecanoyl-sn-glycerol 3-phosphate + myristoyl-[acyl-carrier protein] => 1,2-ditetradecanoyl-sn-glycerol 3-phosphate + ACP [cytoplasm]. Genes: peg.809. EC 2.3.1.51
- glycerol-3-phosphate: acyl-coa acyltransferase (16:0) (rxn10202): hexadecanoyl-CoA + sn-glycerol 3-phosphate => CoA + 1-hexadecanoyl-sn-glycerol 3-phosphate [cytoplasm]. Genes: peg.2477 and peg.600. EC 2.3.1.15
- (3R)-3-Hydroxybutanoyl-[acyl-carrier-protein] hydro-lyase (rxn05333): (R)-3-Hydroxydecanoyl-[acyl-carrier protein] <=> trans-Dec-2-enoyl-[acp] + H2O [cytoplasm]. Genes: peg.918 or peg.1724. EC 2.3.1.85, 2.3.1.86
- (3R)-3-Hydroxybutanoyl-[acyl-carrier-protein] hydro-lyase (rxn05331): trans-Dodec-2-enoyl-[acp] + H2O <=> D-3-Hydroxydodecanoyl-[acp] [cytoplasm]. Genes: peg.918 or peg.1724. EC 2.3.1.85, 2.3.1.86, 4.2.1.59
- (3R)-3-Hydroxypalmitoyl-[acyl-carrier-protein] hydro-lyase (rxn05335): (3R)-3-Hydroxytetradecanoyl-[acyl-carrier protein] <=> (2E)-Tetradecenoyl-[acp] + H2O [cytoplasm]. Genes: peg.918 or peg.1724. EC 2.3.1.85, 2.3.1.86, 4.2.1.59
- (3R)-3-Hydroxypalmitoyl-[acyl-carrier-protein] hydro-lyase (rxn05332): trans-Hexadec-2-enoyl-[acp] + H2O <=> (3R)-3-Hydroxypalmitoyl-[acyl-carrier protein] [cytoplasm]. Genes: peg.918 or peg.1724. EC 2.3.1.85, 2.3.1.86, 4.2.1.59
- (3R)-3-Hydroxybutanoyl-[acyl-carrier-protein] hydro-lyase (rxn05329): trans-but-2-enoyl-[acp] + H2O <=> (3R)-3-Hydroxybutanoyl-[acyl-carrier protein] [cytoplasm]. Genes: peg.918 or peg.1724. EC 2.3.1.85, 2.3.1.86, 4.2.1.59
- (3R)-3-Hydroxybutanoyl-[acyl-carrier-protein] hydro-lyase (rxn05330): (2E)-Hexenoyl-[acp] + H2O <=> D-3-Hydroxyhexanoyl-[acp] [cytoplasm]. Genes: peg.918 or peg.1724. EC 2.3.1.85, 2.3.1.86, 4.2.1.59
- (3R)-3-Hydroxybutanoyl-[acyl-carrier-protein] hydro-lyase (rxn05334): (3R)-3-Hydroxyoctanoyl-[acyl-carrier protein] <=> (2E)-Octenoyl-[acp] + H2O [cytoplasm]. Genes: peg.918 or peg.1724. EC 2.3.1.85, 2.3.1.86, 4.2.1.59
- (3R)-3-Hydroxydecanoyl-[acyl-carrier-protein]:NADP+ oxidoreductase (rxn05338): NADP(+) + (R)-3-Hydroxydecanoyl-[acyl-carrier protein] <=> NADPH + 3-oxodecanoyl-acp [cytoplasm]. Genes: peg.2331 or peg.3981 or peg.4754. EC 2.3.1.85, 2.3.1.86, 1.1.1.100
- (3R)-3-Hydroxydodecanoyl-[acyl-carrier-protein]:NADP+ oxidoreductase (rxn05340): NADP(+) + D-3-Hydroxydodecanoyl-[acp] <=> NADPH + 3-oxododecanoyl-acp [cytoplasm]. Genes: peg.2331 or peg.3981 or peg.4754. EC 2.3.1.85, 2.3.1.86, 1.1.1.100
- (3R)-3-Hydroxytetradecanoyl-[acyl-carrier-protein]:NADP+ oxidoreductase (rxn05342): NADP(+) + (3R)-3-Hydroxytetradecanoyl-[acyl-carrier protein] <=> NADPH + 3-oxotetradecanoyl-acp [cytoplasm]. Genes: peg.2331 or peg.3981 or peg.4754. EC 2.3.1.85, 2.3.1.86, 1.1.1.100
- (3R)-3-Hydroxypalmitoyl-[acyl-carrier-protein]:NADP+ oxidoreductase (rxn05336): NADP(+) + (3R)-3-Hydroxypalmitoyl-[acyl-carrier protein] <=> NADPH + 3-oxohexadecanoyl-acp [cytoplasm]. Genes: peg.2331 or peg.3981 or peg.4754. EC 2.3.1.85, 2.3.1.86, 1.1.1.100
- (3R)-3-Hydroxybutanoyl-[acyl-carrier protein]:NADP+ oxidoreductase (rxn05339): NADP(+) + (3R)-3-Hydroxybutanoyl-[acyl-carrier protein] <=> NADPH + acetoacetyl-[acp] [cytoplasm]. Genes: peg.2331 or peg.3981 or peg.4754. EC 2.3.1.85, 2.3.1.86, 1.1.1.100
- (3R)-3-Hydroxyhexanoyl-[acyl-carrier-protein]:NADP+ oxidoreductase (rxn05337): NADP(+) + D-3-Hydroxyhexanoyl-[acp] <=> NADPH + 3-Oxohexanoyl-[acp] [cytoplasm]. Genes: peg.2331 or peg.3981 or peg.4754. EC 2.3.1.85, 2.3.1.86, 1.1.1.100
- (3R)-3-Hydroxyoctanoyl-[acyl-carrier-protein]:NADP+ oxidoreductase (rxn05341): NADP(+) + (3R)-3-Hydroxyoctanoyl-[acyl-carrier protein] <=> NADPH + 3-oxooctanoyl-acp [cytoplasm]. Genes: peg.2331 or peg.3981 or peg.4754. EC 2.3.1.85, 2.3.1.86, 1.1.1.100
- butanoyl-CoA:acetyl-CoA C-butanoyltransferase (rxn00874): acetyl-CoA + butanoyl-CoA <=> 3-oxohexanoyl-CoA + CoA [cytoplasm]. Genes: peg.1394 or peg.4370 or peg.2058 or peg.3870 or peg.4586. EC 2.3.1.16, 2.3.1.9
- acetyl-CoA:[acyl-carrier-protein] S-acetyltransferase (rxn05349): acetyl-CoA + ACP <=> CoA + Acetyl-ACP [cytoplasm]. Genes: (peg.2333 and peg.2478) or (peg.2478 and peg.2645). EC 2.3.1.179, 2.3.1.180, 2.3.1.38, 2.3.1.85
- succinyl-CoA:enzyme N6-(dihydrolipoyl)lysine S-succinyltransferase (rxn01872): succinyl-CoA + (R)-dihydrolipoamide <=> CoA + S-succinyl-dihydrolipoamide [cytoplasm]. Genes: peg.1797. EC 2.3.1.61
- 2-methylpropanoyl-CoA:enzyme N6-(dihydrolipoyl)lysine S-(2-methylpropanoyl)transferase (rxn01925): 2-methylpropanoyl-CoA + (R)-dihydrolipoamide <=> CoA + S-(2-methylpropanoyl)-dihydrolipoamide [cytoplasm]. Genes: peg.3866. EC 2.3.1.168
- 3-methylbutanoyl-CoA:enzyme N6-(dihydrolipoyl)lysine S-(3-methylbutanoyl)transferase (rxn06586): 3-methylbutanoyl-CoA + (R)-dihydrolipoamide <=> CoA + [Dihydrolipoyllysine-residue (2-methylpropanoyl)transferase] S-(3-methylbutanoyl)dihydrolipoyllysine [cytoplasm]. Genes: peg.3866. EC 2.3.1.168
- Acetyl-CoA:D-glucosamine-1-phosphate N-acetyltransferase (rxn03638): acetyl-CoA + alpha-D-glucosamine 1-phosphate => CoA + N-acetyl-D-mannosamine 1-phosphate + H(+) [cytoplasm]. Genes: peg.149. EC 2.3.1.157
- Succinyl-CoA:L-homoserine O-succinyltransferase (rxn01304): succinyl-CoA + L-homoserine => CoA + O-succinyl-L-homoserine [cytoplasm]. Genes: peg.2007. EC 2.3.1.46
- acetyl-CoA:3-methyl-2-oxobutanoate C-acetyltransferase (thioester-hydrolysing, carboxymethyl-forming) (rxn00902): acetyl-CoA + 3-methyl-2-oxobutanoate + H2O => CoA + H(+) + (2S)-2-isopropylmalate [cytoplasm]. Genes: peg.2196. EC 2.3.3.13
- acetyl-CoA:L-serine O-acetyltransferase (rxn00423): acetyl-CoA + L-serine => CoA + O-acetyl-L-serine [cytoplasm]. Genes: peg.2622 or peg.2616. EC 2.3.1.30
- Succinyl-CoA:2,3,4,5-tetrahydropyridine-2,6-dicarboxylate N-succinyltransferase (rxn03031): succinyl-CoA + (S)-2,3,4,5-tetrahydrodipicolinate + H2O <=> CoA + (S)-2-succinylamino-6-oxoheptanedioate [cytoplasm]. Genes: peg.824. EC 2.3.1.117
- acetyl-CoA:enzyme N6-(dihydrolipoyl)lysine S-acetyltransferase (rxn01871): acetyl-CoA + (R)-dihydrolipoamide <=> CoA + (R)-S(6)-acetyldihydrolipoamide [cytoplasm]. Genes: peg.1839. EC 2.3.1.12
- Decanoyl-CoA:acetyl-CoA C-acyltransferase (rxn03243): decanoyl-CoA + acetyl-CoA <=> CoA + 3-oxododecanoyl-CoA [cytoplasm]. Genes: peg.1394 or peg.2058 or peg.4586. EC 2.3.1.16
- Succinyl-CoA:acetyl-CoA C-acyltransferase (rxn00598): acetyl-CoA + succinyl-CoA <=> 3-oxoadipyl-CoA + CoA [cytoplasm]. Genes: peg.4370. EC 2.3.1.174
- Acetyl-CoA:acetyl-CoA C-acetyltransferase (rxn00178): acetoacetyl-CoA + CoA <=> 2 acetyl-CoA [cytoplasm]. Genes: peg.1394 or peg.4370 or peg.2058 or peg.3870 or peg.4586. EC 2.3.1.9, 2.3.1.16
- acetyl-CoA:propanoyl-CoA 2-C-acetyltransferase (rxn00676): acetyl-CoA + propanoyl-CoA <=> 2-methyl-3-oxobutanoyl-CoA + CoA [cytoplasm]. Genes: peg.1394 or peg.2058 or peg.4586. EC 2.3.1.9, 2.3.1.16
- Hexanoyl-CoA:acetyl-CoA C-acyltransferase (rxn03248): 3-oxooctanoyl-CoA + CoA <=> hexanoyl-CoA + acetyl-CoA [cytoplasm]. Genes: peg.1394 or peg.2058 or peg.4586. EC 2.3.1.16, 2.3.1.9
- Octanoyl-CoA:acetyl-CoA C-acyltransferase (rxn02680): octanoyl-CoA + acetyl-CoA <=> 3-oxodecanoyl-CoA + CoA [cytoplasm]. Genes: peg.1394 or peg.2058 or peg.4586. EC 2.3.1.16
- Lauroyl-CoA:acetyl-CoA C-acyltransferase (rxn06510): dodecanoyl-CoA + acetyl-CoA <=> 3-oxotetradecanoyl-CoA + CoA [cytoplasm]. Genes: peg.1394 or peg.2058 or peg.4586. EC 2.3.1.16
- myristoyl-CoA:acetylCoA C-myristoyltransferase (rxn02804): acetyl-CoA + tetradecanoyl-CoA <=> 3-oxohexadecanoyl-CoA + CoA [cytoplasm]. Genes: peg.1394 or peg.2058 or peg.4586. EC 2.3.1.16, 2.3.1.155, 2.3.1.9
- succinyl-CoA:glycine C-succinyltransferase (decarboxylating) (rxn00599): succinyl-CoA + H(+) + glycine => CoA + CO2 + 5-aminolevulinate [cytoplasm]. Genes: peg.1775. EC 2.3.1.37
- acetyl-CoA:oxaloacetate C-acetyltransferase (thioester-hydrolysing) (rxn00256): acetyl-CoA + oxaloacetate + H2O => citrate + CoA + H(+) [cytoplasm]. Genes: peg.1733 or peg.4789. EC 2.3.3.16, 2.3.3.1
- N2-Acetyl-L-ornithine:L-glutamate N-acetyltransferase (rxn01636): N-acetyl-L-glutamate + L-ornithine <=> L-glutamate + N(2)-acetyl-L-ornithine [cytoplasm]. Genes: peg.3969. EC 2.3.1.35
- acetyl-CoA:glyoxylate C-acetyltransferase (thioester-hydrolysing, carboxymethyl-forming) (rxn00330): acetyl-CoA + glyoxylate + H2O => CoA + (S)-malate + H(+) [cytoplasm]. Genes: peg.656. EC 2.3.3.9
- acetyl-CoA:L-glutamate N-acetyltransferase (rxn00192): acetyl-CoA + L-glutamate => CoA + N-acetyl-L-glutamate + H(+) [cytoplasm]. Genes: peg.3969. EC 2.3.1.1
- 6-Carboxyhexanoyl-CoA:L-alanine C-carboxyhexanoyltransferase (decarboxylating) (rxn02297): L-alanine + H(+) + 6-carboxyhexanoyl-CoA => CoA + CO2 + (8S)-8-amino-7-oxononanoate [cytoplasm]. Genes: peg.3416. EC 2.3.1.47
